Fatty acid beta-oxidation in Loktanella fryxellensis

Class: Lipid metabolism. Proteins placed by automatic annotation (unreviewed entries).

Member: 3-hydroxyacyl-CoA dehydrogenase (EC 1.1.1.35). Genes: SAMN04488003_101388 (A0A1H7YZS3)
  a (3S)-3-hydroxyacyl-CoA + NAD(+) = a 3-oxoacyl-CoA + NADH + H(+) [RHEA:22432]
